Organism: Lotus japonicus
Source: MapMan bin assignment (PLAZA 5.0)

Genes assigned to this bin (3):
- Lj4g0025538
- Lj6g0009460
- Lj3g0001480

MapMan bin: Solute transport > carrier-mediated transport > MFS superfamily > organic phosphate/glycerol-3-phosphate permease (G3P)
Identifier: 24.2.2.8
Parent bin: Solute transport > carrier-mediated transport > MFS superfamily
